Cell division > cell cycle organisation > chromatin condensation > condensin I/II complex > condensin-I-specific components > regulatory Kleisin component CAP-H
Glycine max, MapMan bin assignment (MapMan store resource 533)

Identifier: 13.2.2.1.3.3
Parent bin: Cell division > cell cycle organisation > chromatin condensation > condensin I/II complex > condensin-I-specific components

Genes assigned to this bin (3):
- LOC100793772 (condensin complex subunit 2)
- LOC100777082 (condensin complex subunit 2)
- LOC100799781 (condensin complex subunit 2)
